# Mycolic acid biosynthesis - Pantoea vagans C9-1
KEGG pathway pva00074
Organism: Pantoea vagans C9-1 (Prokaryotes > Bacteria > Enterobacteria > Pantoea)
Derived from the reference map by orthology, which does not show that the pathway is active here.
Class: Metabolism > Lipid metabolism

Mycolic acids are alpha-alkyl, beta-hydroxy long-chain fatty acids, which are essential components of the cell walls of mycobacteria and related bacteria such as Nocardia and Rhodococcus. The structures of mycolic acids are composed of a meromycolic chain and an alpha-branch. Functional groups and carbon chain lengths vary depending on the genus, species and strain levels of bacteria. Corynebacteria also synthesize mycolic acids, called corynomycolic acids, which are shorter and less modified than mycobacterial mycolic acids. In mycobacteria, the biosynthetic pathway starts with de novo synthesis and elongation of fatty acids by FAS I and FAS II, respectively. FAS II products undergo further elongation, desaturation and modification to produce meromycolic acids, while carboxylation of very-long-chain acyl-CoA further elongated by FAS I yields carboxyacyl-CoA (alpha-branch). Mycolic beta-ketoester formed by condensation of the activated meromycolic chain and the carboxylated acyl chain, upon reduction, leads to the mature mycolate, TMM (trehalose monomycolate). Mycolyltransferase (Ag85) then catalyzes the transfer of a mycolate from TMM to the cell wall arabinogalactan and to other TMMs to form mAGP and TDM (trehalose dimycolate), respectively.

## Reactions
- Malonyl-CoA + Acyl-carrier protein => Malonyl-[acyl-carrier protein]. Malonyl-CoA + Acyl-carrier protein <=> CoA + Malonyl-[acyl-carrier protein] (R01626, EC 2.3.1.39). Catalysed by [acyl-carrier-protein] S-malonyltransferase: fabD (Pvag_0893).
- Apo-[acyl-carrier protein] => Acyl-carrier protein. CoA + Apo-[acyl-carrier protein] <=> Adenosine 3',5'-bisphosphate + Acyl-carrier protein (R01625, EC 2.7.8.7). Catalysed by holo-[acyl-carrier protein] synthase: acpS (Pvag_2311); enterobactin synthetase component D / holo-[acyl-carrier protein] synthase: entD (Pvag_2066).

## Other genes on the map
- Pvag_0834: putative acyl carrier protein [K02078]
- Pvag_0835: Acyl carrier protein (ACP) [K02078]
- acpP (Pvag_0895): Acyl carrier protein (ACP) [K02078]
